One subsystem of 1056496.3 (emmamglass/ProbioticsAndWomensHealth), a genome-scale metabolic model of Stutzerimonas nosocomialis: 13 reactions and 20 genes.
The model file names no subsystems; reactions are grouped by the subsystem or pathway that their identifiers have in BiGG, VMH, KEGG or MetaCyc, so a group may be only a fragment of its pathway.
Gene identifiers with a prefix, such as pstt:CH92_01135, appear to be sequence matches in KEGG and can belong to other species.

1. 1,4-alpha-D-Glucan:orthophosphate alpha-D-glucosyltransferase, EC 2.4.1.1
   Glucose-1-phosphate + Amylose <=> Phosphate + Starch  (cytosol)
   Genes: pstt:CH92_01135 or pfu:PF1108 or theu:HPC62_18380 or pstt:CH92_11335 or pmy:Pmen_4105

2. Beta-Fructofuranosidase, EC 3.2.1.26
   6-Phosphosucrose + H2O <=> D-glucose-6-phosphate + D-Fructose  (cytosol)
   Genes: kpj:N559_3834

3. maltose glucohydrolase, EC 3.2.1.20
   Maltose + H2O <=> 2 ALPHA-D-GLUCOSE  (cytosol)
   Genes: pstt:CH92_07480

4. R06088, EC 3.2.1.20, 3.2.1.26, 3.2.1.48
   Sucrose + H2O <=> ALPHA-D-GLUCOSE + FRUCTOSE  (cytosol)
   Genes: kpj:N559_3834 or pstt:CH92_07480

5. Hexokinase, EC 2.7.1.1, 2.7.1.4
   ATP + FRUCTOSE <=> ADP + H+ + 6-O-phosphonato-beta-D-fructofuranose  (cytosol)
   Genes: pci:PCH70_22140

6. D-Glucoside glucohydrolase, EC 3.2.1.21
   D-Glucoside + H2O <=> D-Glucose + ROH  (cytosol)
   Genes: now:GBF35_11770 or eame:GXP68_18910 or lxy:O159_27230 or noa:BKM31_32915

7. Alpha,Alpha-Trehalase (Vacuolar), EC 3.2.1.28
   TRHL + H2O <=> 2 D-Glucose  (cytosol)
   Genes: psed:DM292_21040 or tni:TVNIR_1094

8. Cellobiose Glucohydrolase, EC 3.2.1.21
   CELB + H2O <=> 2 beta-D-Glucose  (cytosol)
   Genes: now:GBF35_11770 or eame:GXP68_18910 or lxy:O159_27230 or noa:BKM31_32915

9. UDP glucuronic epimerase, EC 5.1.3.6
   UDPglucuronate <=> UDPgalacturonate  (cytosol)
   Genes: deo:CAY53_10930

10. Maltose alpha-D-glucosylmutase, EC 5.4.99.16
   Maltose <=> TRHL  (cytosol)
   Genes: pstt:CH92_11405

11. R06228, EC 3.1.3.12
   Trehalose 6-phosphate + H2O <=> Phosphate + TRHL  (cytosol)
   Genes: acx:Achr_8330 or nfa:NFA_4460

12. Sucrose-Phosphatase, EC 3.1.3.24
   H2O + 6-Phosphosucrose => Phosphate + Sucrose  (cytosol)
   Genes: nwr:E3U44_09995

13. Udpglucose:D-Glucose-6-Phosphate 1-Alpha-D-Glucosyltransferase, Nucleus, EC 2.4.1.15
   UDP-glucose + 6-O-phosphonato-alpha-D-glucopyranose <=> UDP + Trehalose 6-phosphate  (cytosol)
   Genes: psed:DM292_02455

Subsystem: Starch and sucrose metabolism